Katnal2
Organism: Mus musculus (translated from human by orthology)
Identifier: Q9D3R6
Protein name: Katanin p60 ATPase-containing subunit A-like 2

Regulation collected from pathway and interaction resources:
Ar (Androgen receptor) regulates transcription of Katnal2 [HTRIdb; PMID 20610535]